Organism: Sediminihabitans luteus. Proteins placed by automatic annotation (unreviewed entries).

Sub-pathway: sulfite from sulfate
Step 2 of 3: adenylyl-sulfate kinase (EC 2.7.1.25). Genes: CLV28_1988 (A0A2M9CE46)
  adenosine 5'-phosphosulfate + ATP = 3'-phosphoadenylyl sulfate + ADP + H(+) [RHEA:24152]

Pathway: hydrogen sulfide biosynthesis (sulfur metabolism) in Sediminihabitans luteus.
